Organism: Medicago truncatula
Source: MtruncatulaCyc table of 20230103 (computationally predicted pathway/genome database)

Steps:
1. 5-hydroxy-CTP + H2O => 5-hydroxy-CMP + diphosphate + H+ (EC 3.6.1)
   no enzyme is linked to this step in the database
2. dUTP + H2O => H+ + dUMP + diphosphate (EC 3.6.1.23, 3.6.1.9)
   enzyme: dUTP diphosphatase, encoded by MtrunA17_Chr3g0108931, MtrunA17_Chr3g0122271, MtrunA17_Chr8g0389181, MtrunA17_Chr7g0229951, MtrunA17_Chr7g0214261, MtrunA17_Chr6g0488581, MtrunA17_Chr4g0057551, MtrunA17_Chr4g0043021, MtrunA17_Chr4g0022251, MtrunA17_Chr3g0116091, MtrunA17_Chr3g0116081, MtrunA17_Chr3g0116071, MtrunA17_Chr3g0116061, MtrunA17_Chr3g0116051, MtrunA17_Chr1g0169741
3. dCTP + H2O => H+ + dCMP + diphosphate (EC 3.6.1.9, 3.6.1.12, 3.6.1.65)
   enzyme: dCTP pyrophosphohydrolase, encoded by MtrunA17_Chr7g0234301
   enzyme: nucleotide diphosphatase, encoded by MtrunA17_Chr8g0389181, MtrunA17_Chr7g0229951, MtrunA17_Chr7g0214261, MtrunA17_Chr6g0488581, MtrunA17_Chr4g0057551, MtrunA17_Chr4g0043021, MtrunA17_Chr4g0022251, MtrunA17_Chr3g0116091, MtrunA17_Chr3g0116081, MtrunA17_Chr3g0116071, MtrunA17_Chr3g0116061, MtrunA17_Chr3g0116051, MtrunA17_Chr1g0169741

Genes (16): MtrunA17_Chr3g0108931, MtrunA17_Chr3g0122271, MtrunA17_Chr8g0389181, MtrunA17_Chr7g0229951, MtrunA17_Chr7g0214261, MtrunA17_Chr6g0488581, MtrunA17_Chr4g0057551, MtrunA17_Chr4g0043021, MtrunA17_Chr4g0022251, MtrunA17_Chr3g0116091, MtrunA17_Chr3g0116081, MtrunA17_Chr3g0116071, MtrunA17_Chr3g0116061, MtrunA17_Chr3g0116051, MtrunA17_Chr1g0169741, MtrunA17_Chr7g0234301

This is the pathway pyrimidine deoxyribonucleotides dephosphorylation

Identifier: PWY-7206
Pathway class: Metabolic Clusters; Pyrimidine Deoxyribonucleoside Degradation
Evidence in the reference record: experimental
